One subsystem of 1852364.3 (emmamglass/ProbioticsAndWomensHealth), a genome-scale metabolic model of Enterococcus timonensis: 16 reactions and 15 genes.
The model file names no subsystems; reactions are grouped by the subsystem or pathway that their identifiers have in BiGG, VMH, KEGG or MetaCyc, so a group may be only a fragment of its pathway.
Gene identifiers with a prefix, such as esg:EsVE80_19120, appear to be sequence matches in KEGG and can belong to other species.

1. L-Serine hydro-lyase (deaminating), EC 4.3.1.17
   L-Serine <-> Dehydroalanine + H2O  (cytosol)
   Genes: esg:EsVE80_19120 or ess:ATZ33_08795

2. L-Cysteine Hydrogen-Sulfide-Lyase (Deaminating; Pyruvate-Forming), EC 4.1.99.1, 4.4.1.1, 4.4.1.28
   L-Cysteine + H2O -> NH3 + Pyruvate + H+ + H2S  (cytosol)
   Genes: stb:SGPB_0755 or tta:Theth_1508

3. L-Cystine L-Cysteine-Lyase (Deaminating), EC 4.4.1.1, 4.4.1.8
   L-Cystine + H2O <-> Thiocysteine + NH3 + Pyruvate  (cytosol)
   Genes: stb:SGPB_0755 or tta:Theth_1508

4. O-Acetyl-L-Homoserine:Hydrogen Sulfide S-(3-Amino-3-Carboxypropyl)Transferase, EC 2.5.1.49, 4.2.99.10
   O-Acetyl-L-homoserine + H2S -> Acetate + Homocysteine  (cytosol)
   Genes: tpi:TREPR_0229

5. 5-Methyltetrahydrofolate:L-homocysteine S-methyltransferase, EC 2.1.1.13
   5-Methyltetrahydrofolate + Homocysteine <-> L-Methionine + Tetrahydrofolate  (cytosol)
   Genes: daa:AKL17_2636

6. 2-keto-4-methylthiobutyrate transamination, EC 2.6.1.5, 2.6.1.57
   4-methylthio 2-oxobutyrate + L-Glutamate <-> 2-Oxoglutarate + L-Methionine  (cytosol)
   Genes: mdv:C5Q96_00430

7. Methionine Adenosyltransferase, EC 2.5.1.6
   H2O + ATP + L-Methionine -> Phosphate + PPi + S-Adenosyl-L-methionine + H+  (cytosol)
   Genes: ecas:ECBG_02256

8. DNA (cytosine-5-)-methyltransferase, EC 2.1.1.37
   DNA cytosine + S-Adenosyl-L-methionine <-> DNA 5-methylcytosine + S-Adenosyl-homocysteine + H+  (cytosol)
   Genes: dsw:QR90_05065

9. S-Adenosyl-L-homocysteine homocysteinylribohydrolase, EC 3.2.2.9
   H2O + S-Adenosyl-homocysteine <-> S-Ribosylhomocysteine + Adenine  (cytosol)
   Genes: efa:EF2694

10. S-Methyl-5'-Thioadenosine:Phosphate S-Methyl-5-Thio-Alpha-D-Ribosyl-Transferase, EC 2.4.2.28
   methylthioribose-1-phosphate + Adenine -> 5-Methylthioadenosine + Phosphate  (cytosol)
   Genes: thef:E1B22_09150

11. 5'-methylthioadenosine nucleosidase, EC 3.2.2.16, 3.2.2.9
   H2O + 5-Methylthioadenosine <-> 5-Methylthio-D-ribose + Adenine  (cytosol)
   Genes: efa:EF2694

12. L-Methionine methanethiol-lyase (deaminating), EC 4.4.1.11
   H2O + L-Methionine -> MTTL + NH3 + 2-Oxobutyrate  (cytosol)
   Genes: fva:FV113G1_21160

13. L-methionine:oxidized-thioredoxin S-oxidoreductase, EC 1.8.4.13, 1.8.4.14
   H2O + L-Methionine + trdox <-> L-Methionine S-oxide + trdrd  (cytosol)
   Genes: lah:LA20533_00290

14. Beta-cystathionase, EC 4.4.1.8
   (2R)-2-azaniumyl-4-{[(2R)-2-azaniumyl-2-carboxylatoethyl]sulfanyl}butanoate + H2O -> Homocysteine + NH3 + Pyruvate  (cytosol)
   Genes: stb:SGPB_0755 or tta:Theth_1508

15. Serine Acetyltransferase, EC 2.3.1.30
   Acetyl-CoA + L-Serine <-> O-Acetyl-L-serine + CoA  (cytosol)
   Genes: mpl:Mpal_1220

16. 3-Mercaptolactate:NAD+ oxidoreductase, EC 1.1.1.27
   3-Mercaptolactate + NAD <-> Mercaptopyruvate + NADH + H+  (cytosol)
   Genes: mpx:MPD5_0242

Genes: esg:EsVE80_19120, ess:ATZ33_08795, stb:SGPB_0755, tta:Theth_1508, thef:E1B22_09150, mdv:C5Q96_00430, daa:AKL17_2636, ecas:ECBG_02256, dsw:QR90_05065, fva:FV113G1_21160, efa:EF2694, mpl:Mpal_1220, lah:LA20533_00290, tpi:TREPR_0229, mpx:MPD5_0242

Subsystem: Cysteine and methionine metabolism